One subsystem of EMBL GEMs Marinospirillum insulare DSM 21763, a genome-scale metabolic model of Marinospirillum insulare DSM 21763: 14 reactions and 10 genes.
The model file names no subsystems; reactions are grouped by the subsystem or pathway that their identifiers have in BiGG, VMH, KEGG or MetaCyc, so a group may be only a fragment of its pathway.

1. Cystathionine b-lyase, EC 4.4.1.8
   L-Cystathionine + H2O -> L-Homocysteine + Ammonium + Pyruvate  (cytosol)
   Genes: WP_027851728.1

2. Adenosylhomocysteinase, EC 3.3.1.1
   S-Adenosyl-L-homocysteine + H2O <-> Adenosine + L-Homocysteine  (cytosol)
   Genes: WP_027850501.1

3. Methionine synthase, EC 2.1.1.13
   5-Methyltetrahydrofolate + L-Homocysteine -> H+ + L-Methionine + 5,6,7,8-Tetrahydrofolate  (cytosol)
   Genes: WP_027851469.1

4. Methionine adenosyltransferase, EC 2.5.1.6
   ATP + H2O + L-Methionine -> S-Adenosyl-L-methionine + Phosphate + Diphosphate  (cytosol)
   Genes: WP_027851532.1

5. Cytosine 5 methyltransferase, EC 2.1.1.37
   S-Adenosyl-L-methionine + Cytosine <-> S-Adenosyl-L-homocysteine + H+ + 5-Methylcytosine  (cytosol)

6. S-adenosylhomocysteine nucleosidase, EC 3.2.2.9
   S-Adenosyl-L-homocysteine + H2O -> Adenine + S-Ribosyl-L-homocysteine  (cytosol)
   Genes: WP_027852147.1

7. Methionine g lyase, EC 4.4.1.11
   H2O + L-Methionine -> 2-Oxobutanoate + Ammonium + Methanethiol  (cytosol)
   Genes: WP_027851288.1

8. Methionine oxidation (spontaneous)
   Hydrogen peroxide + L-Methionine -> H2O + L-Methionine Sulfoxide  (cytosol)
   Genes: none (spontaneous)

9. L-methionine-S-oxide reductase, EC 1.8.4.14
   L-Methionine Sulfoxide + Reduced thioredoxin -> H2O + L-Methionine + Oxidized thioredoxin  (cytosol)
   Genes: WP_036239286.1

10. Methionine oxidation 2 (spontaneous)
   Hydrogen peroxide + L-Methionine -> H2O + L-methionine-R-sulfoxide  (cytosol)
   Genes: none (spontaneous)

11. L-methionine-R-sulfoxide reductase, EC 1.8.4.14
   L-methionine-R-sulfoxide + Reduced thioredoxin -> H2O + L-Methionine + Oxidized thioredoxin  (cytosol)
   Genes: WP_036239286.1

12. METS, EC 2.1.1.13
   5-Methyltetrahydrofolate + L-Homocysteine -> L-Methionine + 5,6,7,8-Tetrahydrofolate  (cytosol)
   Genes: WP_027851469.1

13. Homoserine O trans acetylase, EC 2.3.1.31
   Acetyl-CoA + L-Homoserine <-> CoA + O Acetyl L homoserine  (cytosol)
   Genes: WP_027849867.1 and WP_036238924.1

14. O acetylhomoserine  thiol  lyase, EC 2.5.1.49
   Hydrogen sulfide + O Acetyl L homoserine -> Acetate + H+ + L-Homocysteine  (cytosol)
   Genes: WP_027851054.1

Subsystem: Methionine Metabolism